1-deoxy-D-xylulose 5-phosphate biosynthesis in Streptomyces pristinaespiralis ATCC 25486

Class: Metabolic intermediate biosynthesis. Proteins placed by automatic annotation (unreviewed entries).

Sub-pathway: 1-deoxy-D-xylulose 5-phosphate from D-glyceraldehyde 3-phosphate and pyruvate
Step 1 of 1: 1-deoxy-D-xylulose-5-phosphate synthase (EC 2.2.1.7). Genes: dxs (SSDG_03097, B5HCI9)
  D-glyceraldehyde 3-phosphate + pyruvate + H(+) = 1-deoxy-D-xylulose 5-phosphate + CO2 [RHEA:12605]
